Menaquinone biosynthesis in Flavobacterium beibuense F44-8

Class: Quinol/quinone metabolism. Proteins placed by automatic annotation (unreviewed entries).

Sub-pathway: menaquinol from 1,4-dihydroxy-2-naphthoate
Step 1 of 2: 1,4-dihydroxy-2-naphthoate polyprenyltransferase (EC 2.5.1.74). Genes: menA (Q763_03055, A0A0A2LUA9)
  an all-trans-polyprenyl diphosphate + 1,4-dihydroxy-2-naphthoate + H(+) = a 2-demethylmenaquinol + CO2 + diphosphate [RHEA:26478]
Step 2 of 2: demethylmenaquinone methyltransferase (EC 2.1.1.163). Genes: menG (Q763_10575, A0A0A2LKK6)
  a 2-demethylmenaquinol + S-adenosyl-L-methionine = a menaquinol + S-adenosyl-L-homocysteine + H(+) [RHEA:42640]

Not placed at a step:
Member: 2-succinyl-5-enolpyruvyl-6-hydroxy-3-cyclohexene-1-carboxylic-acid synthase (EC 2.2.1.9). Genes: menD (Q763_03090, A0A0A2LW62)
  isochorismate + 2-oxoglutarate + H(+) = 5-enolpyruvoyl-6-hydroxy-2-succinyl-cyclohex-3-ene-1-carboxylate + CO2 [RHEA:25593]
Member: 1,4-dihydroxy-2-naphthoyl-CoA synthase (EC 4.1.3.36). Genes: menB (Q763_03070, A0A0A2LT99)
  2-succinylbenzoyl-CoA + H(+) = 1,4-dihydroxy-2-naphthoyl-CoA + H2O [RHEA:26562]
